Carbohydrate-active enzymes of one genome, by CAZy family (locus or protein name [GenBank protein]).
Glycoside Hydrolases (GH) in 53 proteins; GlycosylTransferases (GT) in 39 proteins; Polysaccharide Lyases (PL) in 1 proteins; Carbohydrate Esterases (CE) in 3 proteins; Carbohydrate-Binding Modules (CBM) in 9 proteins

GH1 (6): PSNIH2_01920 [AIX72651.1]; PSNIH2_02020 [AIX72669.1]; PSNIH2_03895 [AIX72997.1]; PSNIH2_08020 [AIX73736.1]; PSNIH2_10505 [AIX74167.1]; PSNIH2_15445 [AIX75951.1]
GH1+GT4 (1): PSNIH2_13110 [AIX74618.1]
GH2 (1): PSNIH2_10010 (LacZ) [AIX74078.1]
GH3 (3): PSNIH2_11600 [AIX74356.1]; PSNIH2_15425 [AIX75030.1]; PSNIH2_10180 [AIX74108.1]
GH4 (1): PSNIH2_15725 [AIX75076.1]
GH8 (1): PSNIH2_18010 [AIX75988.1]
GH13 (4): PSNIH2_18820 [AIX75607.1]; PSNIH2_05880 [AIX73349.1]; PSNIH2_13280 [AIX74651.1]; PSNIH2_15715 [AIX75074.1]
GH15 (2): PSNIH2_18305 [AIX75513.1]; PSNIH2_11650 [AIX74366.1]
GH20 (2): PSNIH2_12125 [AIX74446.1]; PSNIH2_15710 [AIX75073.1]
GH23 (5): PSNIH2_03075 [AIX72850.1]; PSNIH2_01620 (MltC) [AIX72591.1]; PSNIH2_15285 [AIX75009.1]; PSNIH2_09540 [AIX75883.1]; PSNIH2_14795 [AIX75941.1]
GH23+CBM50+CBM50 (1): PSNIH2_13830 (MltD) [AIX74745.1]
GH24 (3): PSNIH2_13440 [AIX74677.1]; PSNIH2_01035 [AIX72494.1]; PSNIH2_06240 [AIX73413.1]
GH31 (2): PSNIH2_03290 [AIX72887.1]; PSNIH2_13125 [AIX74621.1]
GH32 (1): PSNIH2_00045 [AIX72323.1]
GH33 (1): PSNIH2_14260 [AIX74821.1]
GH37 (1): PSNIH2_09505 (TreA) [AIX73995.1]
GH43 (1): PSNIH2_14335 [AIX74834.1]
GH73 (1): PSNIH2_10325 (FlgJ) [AIX74137.1]
GH77 (1): PSNIH2_18795 (MalQ) [AIX75602.1]
GH102 (1): PSNIH2_02220 (MltA) [AIX72703.1]
GH103 (2): PSNIH2_04840 [AIX73166.1]; PSNIH2_07215 [AIX73590.1]
GH105 (1): PSNIH2_10210 [AIX74114.1]
GH186 (2): PSNIH2_10485 (MdoG) [AIX74164.1]; PSNIH2_04365 (MdoD) [AIX73081.1]
GHnc (5): PSNIH2_20565 [AIX76162.1]; PSNIH2_21995 [AIX76410.1]; PSNIH2_06745 [AIX73501.1]; PSNIH2_19810 (fragment) [AIX76022.1]; PSNIH2_10250 [AIX74122.1]
GT1 (1): PSNIH2_15480 [AIX75037.1]
GT2 (10): PSNIH2_13315 [AIX74657.1]; PSNIH2_03930 [AIX73003.1]; PSNIH2_05155 [AIX73219.1]; PSNIH2_05910 [AIX73355.1]; PSNIH2_10480 [AIX74163.1]; PSNIH2_17035 [AIX75298.1]; PSNIH2_17080 [AIX75306.1]; PSNIH2_18000 (BcsA) [AIX75463.1]; PSNIH2_05175 [AIX73223.1]; PSNIH2_17060 (fragment) [AIX75973.1]
GT4 (5): PSNIH2_05090 [AIX73208.1]; PSNIH2_05100 [AIX73209.1]; PSNIH2_17000 [AIX75291.1]; PSNIH2_17050 [AIX75301.1]; PSNIH2_17070 [AIX75304.1]
GT5 (1): PSNIH2_18755 (GlgA) [AIX75595.1]
GT9 (3): PSNIH2_17025 [AIX75296.1]; PSNIH2_17030 [AIX75297.1]; PSNIH2_17065 [AIX75303.1]
GT17 (1): PSNIH2_04555 [AIX73115.1]
GT19 (1): PSNIH2_13960 (LpxB) [AIX74764.1]
GT20 (1): PSNIH2_06125 [AIX73393.1]
GT26 (1): PSNIH2_16570 [AIX75967.1]
GT28 (1): PSNIH2_14445 (MurG) [AIX74855.1]
GT30 (1): PSNIH2_17075 [AIX75305.1]
GT35 (2): PSNIH2_18760 [AIX75596.1]; PSNIH2_18790 [AIX75601.1]
GT51 (4): PSNIH2_18885 (MrcA) [AIX75620.1]; PSNIH2_14110 (MrcB) [AIX74792.1]; PSNIH2_16020 (MtgA) [AIX75127.1]; PSNIH2_03210 [AIX75807.1]
GT56 (1): PSNIH2_16580 [AIX75220.1]
GT81 (1): PSNIH2_05615 [AIX73300.1]
GT119 (2): PSNIH2_12295 [AIX75919.1]; PSNIH2_14450 [AIX74856.1]
GT120 (1): PSNIH2_16575 [AIX75219.1]
GT121 (1): PSNIH2_17040 [AIX75299.1]
PL22 (1): PSNIH2_00225 [AIX72351.1]
CE4 (1): PSNIH2_13785 [AIX74737.1]
CE9 (1): PSNIH2_12155 (NagA) [AIX74452.1]
CE11 (1): PSNIH2_14415 (LpxC) [AIX74849.1]
CBM48+GH13 (4): PSNIH2_18740 [AIX75592.1]; PSNIH2_13285 [AIX74652.1]; PSNIH2_13275 [AIX74650.1]; PSNIH2_18745 [AIX75593.1]
CBM50 (3): PSNIH2_06415 [AIX73442.1]; PSNIH2_09605 [AIX74013.1]; PSNIH2_02470 [AIX75792.1]
CBM50+CBM50 (1): PSNIH2_00520 [AIX72400.1]

Together, these records describe Pantoea sp. PSNIH2.